# RNA polymerase - Xanthomonas arboricola
KEGG pathway xar03020
Organism: Xanthomonas arboricola (Prokaryotes > Bacteria > other Gammaproteobacteria > Xanthomonas)
Projected from a reference pathway through KEGG orthologs, so not all of it need apply to this organism.
Class: Genetic Information Processing > Transcription

Genes
  rpoB (XB05_21665): DNA-directed RNA polymerase subunit beta [K03043; EC 2.7.7.6]
  XB05_21670: DNA-directed RNA polymerase subunit beta' [K03046; EC 2.7.7.6]
  XB05_21820: DNA-directed RNA polymerase subunit alpha [K03040; EC 2.7.7.6]
  XB05_11610: DNA-directed RNA polymerase subunit omega [K03060; EC 2.7.7.6]
